MapMan bin: External stimuli response > drought > stomatal closure signalling
Species: Vaccinium macrocarpon
Database: MapMan bin assignment (PLAZA 5.0)
Identifier: 26.5.1
Parent bin: External stimuli response > drought
Child terms with annotated genes: External stimuli response > drought > stomatal closure signalling > histone methylase (CAU1/PRMT5) (1); External stimuli response > drought > stomatal closure signalling > calcium sensor (CAS) (1)

External stimuli response > drought > stomatal closure signalling > histone methylase (CAU1/PRMT5) (1):
vmacro05088

External stimuli response > drought > stomatal closure signalling > calcium sensor (CAS) (1):
vmacro16462
